L-threonine biosynthesis in Noviherbaspirillum galbum

Class: Amino-acid biosynthesis. Proteins placed by automatic annotation (unreviewed entries).

Sub-pathway: L-threonine from L-aspartate
Step 1 of 5: aspartate kinase (EC 2.7.2.4). Genes: G3574_16265 (A0A6B3SPH0)
  L-aspartate + ATP = 4-phospho-L-aspartate + ADP [RHEA:23776]
Step 2 of 5: aspartate-semialdehyde dehydrogenase (EC 1.2.1.11). Genes: asd (G3574_11105, A0A6B3SLK9)
  L-aspartate 4-semialdehyde + phosphate + NADP(+) = 4-phospho-L-aspartate + NADPH + H(+) [RHEA:24284]
Step 4 of 5: homoserine kinase (EC 2.7.1.39). Genes: thrB (G3574_24580, A0A6B3SZ26)
  L-homoserine + ATP = O-phospho-L-homoserine + ADP + H(+) [RHEA:13985]

Not placed at a step:
Other members. Genes: G3574_02190 (A0A6B3SQ92)
